MapMan bin: RNA processing > RNA modification > tRNA methylation > tRNA adenosine-methyltransferase (TRM13)
Species: Lolium perenne
Database: MapMan bin assignment (PLAZA 5.0)
Identifier: 16.5.7.12
Parent bin: RNA processing > RNA modification > tRNA methylation

Genes assigned to this bin (1):
- V3.Lp_chr4_0G1982
